Organism: Anaerocolumna jejuensis DSM 15929. Proteins placed by automatic annotation (unreviewed entries).

Sub-pathway: L-valine from pyruvate
Step 1 of 4: acetolactate synthase (EC 2.2.1.6). Genes: SAMN02745136_01016 (A0A1M6MHT6), SAMN02745136_03758 (A0A1M6WPI6), SAMN02745136_04292 (A0A1M6YJH8), SAMN02745136_04293 (A0A1M6YJL6)
  2 pyruvate + H(+) = (2S)-2-acetolactate + CO2 [RHEA:25249]
Step 2 of 4: ketol-acid reductoisomerase (NADP(+)) (EC 1.1.1.86); ketol-acid reductoisomerase [NAD(P)(+)] (EC 1.1.1.383). Genes: ilvC (SAMN02745136_01017, A0A1M6MIB3)
  (2R)-2,3-dihydroxy-3-methylbutanoate + NADP(+) = (2S)-2-acetolactate + NADPH + H(+) [RHEA:22068]
  (2R,3R)-2,3-dihydroxy-3-methylpentanoate + NADP(+) = (S)-2-ethyl-2-hydroxy-3-oxobutanoate + NADPH + H(+) [RHEA:13493]
Step 3 of 4: dihydroxy-acid dehydratase (EC 4.2.1.9). Genes: ilvD (SAMN02745136_03757, A0A1M6WP68)
  (2R)-2,3-dihydroxy-3-methylbutanoate = 3-methyl-2-oxobutanoate + H2O [RHEA:24809]
  (2R,3R)-2,3-dihydroxy-3-methylpentanoate = (S)-3-methyl-2-oxopentanoate + H2O [RHEA:27694]
Step 4 of 4: branched-chain-amino-acid transaminase (EC 2.6.1.42). Genes: SAMN02745136_02949 (A0A1M6U0U7)
  L-isoleucine + 2-oxoglutarate = (S)-3-methyl-2-oxopentanoate + L-glutamate [RHEA:24801]
  L-leucine + 2-oxoglutarate = 4-methyl-2-oxopentanoate + L-glutamate [RHEA:18321]
  L-valine + 2-oxoglutarate = 3-methyl-2-oxobutanoate + L-glutamate [RHEA:24813]

Pathway: L-valine biosynthesis (amino-acid biosynthesis) in Anaerocolumna jejuensis DSM 15929.
